Organism: Utricularia gibba
Source: MapMan bin assignment (PLAZA 5.0)

Genes assigned to this bin (4):
unitig_749.g14236 unitig_26.g9178 unitig_578.g16428 unitig_0.g922

MapMan bin: Vesicle trafficking > endocytic trafficking > ESCRT-mediated sorting > ESCRT-III complex > component VPS2/CHMP2
Identifier: 22.4.1.3.3
Parent bin: Vesicle trafficking > endocytic trafficking > ESCRT-mediated sorting > ESCRT-III complex
